Pathway: IgSF CAM signaling - Phalacrocorax carbo (great cormorant)
KEGG pathway pcao04517
Organism: Phalacrocorax carbo (great cormorant) (Eukaryotes > Animals > Birds > other Neoaves)
The steps and any description are KEGG's general ones. This genome's genes are matched to them by orthology.

Interactions and regulation (reference wiring, genes placed by orthology):
* Key: -> activation, -| inhibition, => induced expression, =| repressed expression, --- binding, -+- dissociation, ..> indirect effect, -/- lost interaction, ... state change.
* NRCAM --- NRCAM
* NRCAM -> NRP2; ANK2/ANK3; EZR; KCNQ3
* ANK2/ANK3 --- SPTBN5/SPTBN1/SPTAN1
* EZR --- ACTB/104052981 [ACTB_G1]
* FYN -> RHOA
* CNTN1/CNTN2 --- NRCAM
* GLDN --- NRCAM
* UNC5C/UNC5B -> PTPN11
* PAK1 -> CDC42; RAC1
* PLCG1/PLCG2 -> D-myo-Inositol 1,4,5-trisphosphate
* JAM2/JAM3 --- JAM2
* JAM2 -> the complex of PARD6A/PARD6G/PARD6B + PRKCI; TJP1/TJP2
* ITGA4/ITGB1 --- JAM2
* JAM2/JAM3 --- JAM3
* JAM3 -> the complex of PARD6A/PARD6G/PARD6B + PRKCI; TJP1/TJP2
* CXADR --- JAM3
* ITGB2 --- JAM3
* RAPGEF6/RAPGEF2 -> RAP1A/RAP1B
* MAP2 --- TUBA8 group (TUBA8, TUBB6, TUBB1, TUBB4B, 104040031 [TUBA], 104040336 [TUBA], 104049172 [TUBA], 104050315 [TUBA], 104051293 [TUBA])
* ROBO1/ROBO2 -> SRGAP2/SRGAP1; ABL1
* ROBO1/ROBO2 -| AKT1/AKT2/AKT3
* ABL1 -| CTNNB1 (phosphorylation)
* CTNNB1 --- CDH2
* SRGAP2/SRGAP1 -| CDC42; RHOA
* ITGB3 --- JAM3
* IGSF5 --- IGSF5
* IGSF5 -> MAGI1
* JAM3 --- CXADR
* CXADR -> TJP1; MPDZ; MAGI1; RAPGEF6
* MAGI1 -> RAP1A/RAP1B
* RAPGEF6 -> RAP1A/RAP1B
* CXADR --- CXADR
* ROBO2 -> SRGAP2/SRGAP1
* SRGAP2/SRGAP1 -| the complex of MYH10/MYH11/MYH9 + MYL9/104040318 [MYL12]/104041849 [MYL12]
* the complex of WASL + PAK6 group (PAK6, PAK1, PAK2, PAK3, PAK5) -> ACTB/104052981 [ACTB_G1]
* CLMP --- CLMP
* CLMP -> TJP1
* CNTN1 --- CNTN1
* CNTN1 -> EPB41L3/EPB41L2; FYN
* EPB41L3/EPB41L2 --- SPTAN1
* NRCAM --- CNTN1
* PTPRZ1 --- CNTN1
* CNTN2 --- CNTN2
* CNTN2 -> EPB41L3/EPB41L2; KCNA1 group (KCNA1, KCNA2, KCNA4, 104041513 [KCNA6]); LYN
* SLIT3 --- ROBO1
* ROBO1 -> UNC5C/UNC5B; CDC42; PXN
* UNC5C/UNC5B -| KDR
* PXN -| ARF6
* ARF6 -> RAC1
* CDC42 -> BAIAP2
* BAIAP2 -> ACTB/104052981 [ACTB_G1] (indirect effect)
* PTPRD/PTPRF --- PTPRD/PTPRF
* PTPRD/PTPRF -> PPFIA2; CASK; TRIO
* PPFIA2 -> GRIP2/GRIP1
* TRIO -> RHOA; RAC1
* LRFN5 --- PTPRD/PTPRF
* LRRC4C --- PTPRF
* NCAM2/NCAM1 --- CNTN2
* NRCAM --- CNTN2
* APP --- CNTN2
* PTPRZ1 --- CNTN2
* CD2AP -> NPHS2 (indirect effect)
* NPHS2 -> ACTB/104052981 [ACTB_G1]
* TJP1 -> MAGI1/MAGI2 (indirect effect)
* MAGI1/MAGI2 -> ACTB/104052981 [ACTB_G1]
* NCK2 -> WASL (indirect effect)
* WASL -> ARPC5 group (ARPC5, ARPC3, ARPC1A, ACTR3, ACTR3B, ACTR2, ARPC2) (indirect effect)
* ARPC5 group -> ACTB/104052981 [ACTB_G1]
* IL1RAPL1/IL1RAPL2 --- PTPRD
* PTPRD -> MTSS1
* IL1RAP --- PTPRD
* NLGN1/NLGN4X --- PTPRD
* RHOA/RAC1 -> PXN; MYLK3/MYLK/MYLK4 (indirect effect)
* RHOA/RAC1 -> MSN/RDX/EZR; ACTN1
* ACTN1 --- ACTB/104052981 [ACTB_G1]
* MSN/RDX/EZR --- ACTB/104052981 [ACTB_G1]
* PRKCA -> MAPK12 group (MAPK12, MAPK14, MAPK13, MAPK11); MAPK10/MAPK9/MAPK8; MAPK1 (indirect effect)
* SLITRK1/SLITRK2 --- PTPRD
* NECTIN3/NECTIN1 --- NECTIN1
* CD96 --- NECTIN1
* LMO7 -> ACTB/104052981 [ACTB_G1]
* SSX2IP -> ACTB/104052981 [ACTB_G1]
* ACTN1 -> ACTB/104052981 [ACTB_G1]
* SH2D1A -> FYN
* FYN -> PRKCQ; INPP5D (phosphorylation)
* INPP5D -> DOK1 (indirect effect)
* DOK1 -> RASA1 (indirect effect)
* NECTIN3/NECTIN1 --- NECTIN3
* CADM2 group (CADM2, CADM3, NECTIN1, 104046141 [CADM2]) --- CADM3
* CADM3 -> CASK; MPP3/PALS2; EPB41L3/EPB41L2
* MPP3/PALS2 -> ACTB/104052981 [ACTB_G1] (indirect effect)
* CASK -> ACTB/104052981 [ACTB_G1] (indirect effect)
* EPB41L3/EPB41L2 -> ACTB/104052981 [ACTB_G1] (indirect effect)
* SORBS1 -> ACTB/104052981 [ACTB_G1]
* VCL -> ACTB/104052981 [ACTB_G1]
* 104052403 [SH2D1B] -> FYN
* FYN -> PLCG1/PLCG2 (phosphorylation)
* PLCG1/PLCG2 -> Calcium cation (indirect effect)
* PLCG1/PLCG2 -> MAPK1 (indirect effect)
* CD226 -> the complex of ITGB2 + FYN; GRB2
* GRB2 -> LCP2
* GRB2 -> PIK3R1 group (PIK3R1, PIK3R3, PIK3CD, PIK3CB, PIK3CA) (indirect effect)
* PIK3R1 group -> AKT1/AKT2/AKT3 (indirect effect)
* AKT1/AKT2/AKT3 -| FOXO1 (phosphorylation)
* LCP2 -> VAV2 (indirect effect)
* VAV2 -> PLCG1/PLCG2 (indirect effect)
* GRB2 -> INPP5D
* INPP5D -| MAP2K1/MAP2K2; PIK3R1 group; TRAF6 (indirect effect)
* 104053105 [CD80] --- CD28
* CD28 -> PIK3R1 group; GRB2
* PIK3R1 group -> PDPK1 (indirect effect)
* PDPK1 -> AKT1/AKT2/AKT3 (indirect effect)
* CD86 --- CD28
* NECTIN1 --- CD96
* CD96 -> GRB2

Genes:
* NRCAM (104050561): neuronal cell adhesion molecule isoform X1 [K06756]
* CNTN1 (104044713): LOW QUALITY PROTEIN: contactin-1-like [K06759]
* CNTN2 (104047301): contactin-2 [K06760]
* GLDN (104044188): gliomedin [K16364]
* ANK2 (104043998): ankyrin-2-like [K09255]
* ANK3 (104052491): ankyrin-3 [K09259]
* SPTAN1 (104053900): spectrin alpha chain, non-erythrocytic 1 isoform X1 [K06114]
* SPTBN5 (104043052): spectrin beta chain, non-erythrocytic 5 [K06115]
* SPTBN1 (104052908): spectrin beta chain, non-erythrocytic 1 [K06115]
* EZR (104039622): ezrin isoform X1 [K08007]
* ACTB (104052102): actin, cytoplasmic 2 isoform X1 [K05692]
* 104052981: actin, cytoplasmic type 5 isoform X1 [K05692]
* KCNQ3 (104046889): potassium voltage-gated channel subfamily KQT member 3 [K04928]
* NRP2 (104043167): LOW QUALITY PROTEIN: neuropilin-2 [K06819]
* MAP2 (104045063): microtubule-associated protein 2 [K10430]
* 104040031: tubulin alpha-1B chain-like [K07374]
* 104040336: tubulin alpha-3 chain [K07374]
* 104049172: tubulin alpha-1C chain-like [K07374]
* 104050315: tubulin alpha-8 chain [K07374]
* TUBA8 (104051261): tubulin alpha-4 chain [K07374]
* 104051293: tubulin alpha-1A chain-like [K07374]
* TUBB6 (104043545): tubulin beta-6 chain [K07375]
* TUBB1 (104047909): tubulin beta-6 chain isoform X1 [K07375]
* TUBB4B (104053075): tubulin beta chain isoform X1 [K07375]
* KDR (104052088): vascular endothelial growth factor receptor 2 [K05098; EC 2.7.10.1]
* NRP1 (104045492): neuropilin-1 [K06724]
* SCN8A (104046313): LOW QUALITY PROTEIN: sodium channel protein type 8 subunit alpha [K04840]
* PTPRZ1 (104042531): receptor-type tyrosine-protein phosphatase zeta [K08114; EC 3.1.3.48]
* EPB41L3 (104041777): LOW QUALITY PROTEIN: band 4.1-like protein 3 [K23961]
* EPB41L2 (104042068): band 4.1-like protein 2 [K23961]
* FYN (104047175): tyrosine-protein kinase Fyn isoform X1 [K05703; EC 2.7.10.2]
* NCAM2 (104043074): neural cell adhesion molecule 2-like [K06491]
* NCAM1 (104048052): neural cell adhesion molecule 1 [K06491]
* APP (104046151): amyloid beta A4 protein isoform X1 [K04520]
* KCNA1 (104042092): potassium voltage-gated channel subfamily A member 1 [K04874]
* KCNA2 (104044122): potassium voltage-gated channel subfamily A member 2 [K04875]
* KCNA4 (104040949): potassium voltage-gated channel subfamily A member 4 [K04877]
* 104041513: potassium voltage-gated channel subfamily A member 6-like [K04879]
* LYN (104039443): tyrosine-protein kinase Lyn-like [K05854; EC 2.7.10.2]
* 104044901: myelin P2 protein [K24977]
* MBP (104041851): LOW QUALITY PROTEIN: myelin basic protein [K17269]
* 104039542: dynein light chain 1, cytoplasmic-like [K10418]
* 104044918: LOW QUALITY PROTEIN: dynein light chain 1, cytoplasmic-like [K10418]
* DYNLL2 (104049516): dynein light chain 2, cytoplasmic [K10418]
* RHOA (104044182): transforming protein RhoA [K04513]
* PAK1 (104048834): serine/threonine-protein kinase PAK 1 [K04409; EC 2.7.11.1]
* CDC42 (104050954): cell division control protein 42 homolog [K04393]
* RAC1 (104040648): ras-related C3 botulinum toxin substrate 1 [K04392]
* PLCG1 (104044798): 1-phosphatidylinositol 4,5-bisphosphate phosphodiesterase gamma-1 [K01116; EC 3.1.4.11]
* PLCG2 (104048375): LOW QUALITY PROTEIN: 1-phosphatidylinositol 4,5-bisphosphate phosphodiesterase gamma-2 [K05859; EC 3.1.4.11]
* UNC5C (104047227): netrin receptor UNC5C [K07521]
* UNC5B (104052721): LOW QUALITY PROTEIN: netrin receptor UNC5B-like [K07521]
* PTPN11 (104047711): tyrosine-protein phosphatase non-receptor type 11 [K07293; EC 3.1.3.48]
* ROBO1 (104041677): roundabout homolog 1 [K06753]
* ROBO2 (104045098): roundabout homolog 2 [K06754]
* SRGAP2 (104047315): SLIT-ROBO Rho GTPase-activating protein 2 [K07526]
* SRGAP1 (104048911): SLIT-ROBO Rho GTPase-activating protein 1 [K07526]
* ABL1 (104053087): tyrosine-protein kinase ABL1 isoform X1 [K06619; EC 2.7.10.2]
* AKT1 (104041399): RAC-alpha serine/threonine-protein kinase isoform X1 [K04456; EC 2.7.11.1]
* AKT2 (104050288): LOW QUALITY PROTEIN: RAC-beta serine/threonine-protein kinase-like [K04456; EC 2.7.11.1]
* AKT3 (104051362): RAC-gamma serine/threonine-protein kinase [K04456; EC 2.7.11.1]
* CTNNB1 (104040002): catenin beta-1 [K02105]
* CDH2 (104053126): cadherin-2 [K06736]
* CABLES2 (104039944): CDK5 and ABL1 enzyme substrate 2 [K28621]
* CABLES1 (104046185): CDK5 and ABL1 enzyme substrate 1 [K28621]
* WASL (104042775): neural Wiskott-Aldrich syndrome protein [K23612]
* PAK2 (104050793): serine/threonine-protein kinase PAK 2 isoform X1 [K04410; EC 2.7.11.1]
* PAK3 (104049115): serine/threonine-protein kinase PAK 3 isoform X1 [K05733; EC 2.7.11.1]
* PAK5 (104048578): serine/threonine-protein kinase PAK 7 [K05736; EC 2.7.11.1]
* PAK6 (104044325): serine/threonine-protein kinase PAK 6 isoform X1 [K05735; EC 2.7.11.1]
* MYH10 (104042133): myosin-10 [K10352]
* MYH11 (104044505): myosin-11 [K10352]
* MYH9 (104044674): myosin-9 [K10352]
* MYL9 (104046518): myosin regulatory light polypeptide 9-like [K12755]
* 104040318: myosin regulatory light chain 2, smooth muscle minor isoform-like isoform X1 [K12757]
* 104041849: myosin regulatory light chain 2, smooth muscle minor isoform isoform X1 [K12757]
* SLIT3 (104049042): slit homolog 3 protein-like [K06850]
* BAIAP2 (104051184): brain-specific angiogenesis inhibitor 1-associated protein 2 [K05627]
* PXN (104053156): paxillin [K05760]
* ARF6 (104049860): LOW QUALITY PROTEIN: ADP-ribosylation factor 6 [K07941]
* CD2AP (104044528): CD2-associated protein [K13738]
* NPHS2 (104050188): podocin [K18268]
* TJP1 (104048465): tight junction protein ZO-1 isoform X1 [K05701]
* MAGI1 (104044672): membrane-associated guanylate kinase, WW and PDZ domain-containing protein 1 [K05631]
* MAGI2 (104041824): membrane-associated guanylate kinase, WW and PDZ domain-containing protein 2-like [K05629]
* NCK2 (104046855): cytoplasmic protein NCK2 [K19862]
* ACTR2 (104046761): actin-related protein 2 [K17260]
* ACTR3 (104041042): actin-related protein 3 [K18584]
* ACTR3B (104044034): actin-related protein 3B [K18584]
* ARPC1A (104040042): actin-related protein 2/3 complex subunit 1A [K05757]
* ARPC2 (104043297): actin-related protein 2/3 complex subunit 2 [K05758]
* ARPC3 (104040286): actin-related protein 2/3 complex subunit 3 [K05756]
* ARPC5 (104045248): actin-related protein 2/3 complex subunit 5 [K05754]
* PARD6A (104045158): partitioning defective 6 homolog beta-like [K06093]
* PARD6G (104051885): partitioning defective 6 homolog gamma [K06093]
* PARD6B (104053028): partitioning defective 6 homolog beta [K06093]
* PRKCI (104050371): protein kinase C iota type [K06069; EC 2.7.11.13]
* CASK (104048250): peripheral plasma membrane protein CASK [K06103; EC 2.7.11.1]
* FGA (104049702): LOW QUALITY PROTEIN: fibrinogen alpha chain [K03903]
* FGB (104049701): fibrinogen beta chain [K03904]
* FGG (104042284): fibrinogen gamma chain [K03905]
* ITGB2 (104050629): integrin beta-2 [K06464]
* 104050040: hepatic lectin-like [K06563]
* PRKCA (104046651): protein kinase C alpha type [K02677; EC 2.7.11.13]
* MAPK12 (104045500): LOW QUALITY PROTEIN: mitogen-activated protein kinase 12-like [K04441; EC 2.7.11.24]
* MAPK14 (104048216): mitogen-activated protein kinase 14 [K04441; EC 2.7.11.24]
* MAPK13 (104051094): mitogen-activated protein kinase 13 [K04441; EC 2.7.11.24]
* MAPK11 (104053513): mitogen-activated protein kinase 11-like [K04441; EC 2.7.11.24]
* MAPK10 (104043989): mitogen-activated protein kinase 10 [K04440; EC 2.7.11.24]
* MAPK9 (104049434): mitogen-activated protein kinase 9 isoform X1 [K04440; EC 2.7.11.24]
* MAPK8 (104053402): mitogen-activated protein kinase 8 isoform X1 [K04440; EC 2.7.11.24]
* MAPK1 (104043039): mitogen-activated protein kinase 1 [K04371; EC 2.7.11.24]
* MYLK3 (104040821): myosin light chain kinase 3 [K00907; EC 2.7.11.18]
* MYLK (104045085): myosin light chain kinase, smooth muscle-like [K00907; EC 2.7.11.18]
* MYLK4 (104048454): myosin light chain kinase 2, skeletal/cardiac muscle-like [K00907; EC 2.7.11.18]
* RDX (104044997): LOW QUALITY PROTEIN: radixin-like [K05762]
* MSN (104039705): moesin [K05763]
* ACTN1 (104041156): alpha-actinin-1 isoform X1 [K05699]
* CD2 (104044467): T-cell surface antigen CD2 [K06449]
* SH2D1A (104042611): SH2 domain-containing protein 1A [K07990]
* PRKCQ (104049363): protein kinase C theta type [K18052; EC 2.7.11.13]
* INPP5D (104048150): phosphatidylinositol 3,4,5-trisphosphate 5-phosphatase 1 [K03084; EC 3.1.3.86]
* DOK1 (104051726): LOW QUALITY PROTEIN: docking protein 1-like [K14752]
* RASA1 (104048039): ras GTPase-activating protein 1 [K04352]
* 104052403: SH2 domain-containing protein 1B-like [K07989]
* PTPN6 (104050459): tyrosine-protein phosphatase non-receptor type 6 [K05697; EC 3.1.3.48]
* CSK (104049603): tyrosine-protein kinase CSK [K05728; EC 2.7.10.4]
* 104053105: T-lymphocyte activation antigen CD80-like [K05412]
* CD86 (104053056): T-lymphocyte activation antigen CD86-like [K05413]
* CD28 (104043866): T-cell-specific surface glycoprotein CD28 [K06470]
* PIK3CD (104042153): LOW QUALITY PROTEIN: phosphatidylinositol 4,5-bisphosphate 3-kinase catalytic subunit delta isoform [K00922; EC 2.7.1.153]
* PIK3CB (104051583): phosphatidylinositol 4,5-bisphosphate 3-kinase catalytic subunit beta isoform [K00922; EC 2.7.1.153]
* PIK3CA (104053577): phosphatidylinositol 4,5-bisphosphate 3-kinase catalytic subunit alpha isoform [K00922; EC 2.7.1.153]
* PIK3R1 (104044331): phosphatidylinositol 3-kinase regulatory subunit alpha isoform X1 [K02649]
* PIK3R3 (104051690): LOW QUALITY PROTEIN: phosphatidylinositol 3-kinase regulatory subunit gamma-like [K02649]
* GRB2 (104051245): growth factor receptor-bound protein 2 isoform X1 [K04364]
* PDPK1 (104039773): 3-phosphoinositide-dependent protein kinase 1 [K06276; EC 2.7.11.1]
* JAM2 (104042906): junctional adhesion molecule B [K06735]
* JAM3 (104052679): junctional adhesion molecule C [K06785]
* ITGB3 (104041447): integrin beta-3 [K06493]
* ITGA4 (104049337): integrin alpha-4 [K06483]
* ITGB1 (104042893): integrin beta-1 [K05719]
* CXADR (104052685): coxsackievirus and adenovirus receptor [K06788]
* RAPGEF2 (104048392): rap guanine nucleotide exchange factor 2 isoform X1 [K08018]
* RAPGEF6 (104042151): rap guanine nucleotide exchange factor 6 [K08020]
* RAP1A (104049545): ras-related protein Rap-1A isoform X1 [K04353]
* RAP1B (104051011): ras-related protein Rap-1b [K07836]
* TJP2 (104050312): tight junction protein ZO-2 isoform X1 [K06098]
* IGSF5 (104053016): immunoglobulin superfamily member 5 [K06786]
* MPDZ (104042856): LOW QUALITY PROTEIN: multiple PDZ domain protein [K06095]
* CLMP (104050759): LOW QUALITY PROTEIN: CXADR-like membrane protein [K06789]
* PTPRF (104046379): receptor-type tyrosine-protein phosphatase F [K05695; EC 3.1.3.48]
* PTPRD (104041082): receptor-type tyrosine-protein phosphatase delta [K06777; EC 3.1.3.48]
* LRFN5 (104051694): leucine-rich repeat and fibronectin type-III domain-containing protein 5 [K16358]
* LRRC4C (104052309): LOW QUALITY PROTEIN: leucine-rich repeat-containing protein 4C-like [K07523]
* LRRTM4 (104039368): leucine-rich repeat transmembrane neuronal protein 4 [K28622]
* SLITRK1 (104040111): SLIT and NTRK-like protein 1 [K25832]
* SLITRK2 (104046811): SLIT and NTRK-like protein 2 [K25833]
* SLITRK4 (104048415): SLIT and NTRK-like protein 4 [K25835]
* SLITRK5 (104044289): LOW QUALITY PROTEIN: SLIT and NTRK-like protein 5 [K25836]
* SLITRK6 (104045214): LOW QUALITY PROTEIN: SLIT and NTRK-like protein 6 [K25837]
* IL1RAPL1 (104050155): interleukin-1 receptor accessory protein-like 1 [K05170]
* IL1RAPL2 (104052434): X-linked interleukin-1 receptor accessory protein-like 2 [K05170]
* IL1RAP (104045135): LOW QUALITY PROTEIN: interleukin-1 receptor accessory protein [K04723]
* NLGN1 (104049786): neuroligin-1 [K07378]
* NLGN4X (104049898): neuroligin-3 [K07378]
* PPFIA2 (104044339): liprin-alpha-2 [K26226]
* GRIP2 (104045461): glutamate receptor-interacting protein 2-like [K20251]
* GRIP1 (104052049): glutamate receptor-interacting protein 1 [K20251]
* TRIO (104042023): LOW QUALITY PROTEIN: triple functional domain protein-like [K08810; EC 2.7.11.1]
* MTSS1 (104051241): metastasis suppressor protein 1 [K20128]
* NECTIN1 (104047039): LOW QUALITY PROTEIN: nectin-1-like [K06081]
* NECTIN3 (104051594): LOW QUALITY PROTEIN: nectin-3-like [K06592]
* CD96 (104051595): T-cell surface protein tactile [K06517]
* CD226 (104051296): CD226 antigen [K06567]
* LMO7 (104048629): LOW QUALITY PROTEIN: LIM domain only protein 7 [K06084]
* SSX2IP (104045395): afadin- and alpha-actinin-binding protein [K06085]
* SORBS1 (104041642): sorbin and SH3 domain-containing protein 1 [K06086]
* VCL (104051653): vinculin [K05700]
* CADM3 (104042915): cell adhesion molecule 3 [K06780]
* 104046141: cell adhesion molecule 2-like [K06782]
* CADM2 (104049433): cell adhesion molecule 2 [K06782]
* CRTAM (104047254): cytotoxic and regulatory T-cell molecule [K16361]
* MPP3 (104043946): MAGUK p55 subfamily member 3 [K24049]
* PALS2 (104047693): MAGUK p55 subfamily member 6 isoform X1 [K28619]
* FOXO1 (104042859): LOW QUALITY PROTEIN: forkhead box protein O1 [K07201]
* LCP2 (104042858): lymphocyte cytosolic protein 2 [K07361]
* VAV2 (104041503): LOW QUALITY PROTEIN: guanine nucleotide exchange factor VAV2-like [K05730]
* MAP2K1 (104052467): dual specificity mitogen-activated protein kinase kinase 1 [K04368; EC 2.7.12.2]
* MAP2K2 (104050091): dual specificity mitogen-activated protein kinase kinase 2 [K04369; EC 2.7.12.2]
* TRAF6 (104039330): TNF receptor-associated factor 6 [K03175; EC 2.3.2.27]
